Pathway: Tryptophan metabolism - Alistipes finegoldii
KEGG pathway afd00380
Organism: Alistipes finegoldii (Prokaryotes > Bacteria > Bacteroidota > Alistipes)
Genes are placed on KEGG's reference pathway by orthology. The organism may not use every step.
Class: Metabolism > Amino acid metabolism

Reactions:
  L-Tryptophan => Indole. L-Tryptophan + H2O <=> Indole + Pyruvate + Ammonia (R00673, EC 4.1.99.1). Catalysed by tryptophanase: Alfi_0891.
  2-Oxoadipate => Glutaryl-CoA. 2-Oxoadipate + CoA + NAD+ <=> Glutaryl-CoA + CO2 + NADH + H+ (R01933, EC 1.2.1.-). Catalysed by dihydrolipoyl dehydrogenase: Alfi_3291.
